MapMan bin: Cellular respiration > oxidative phosphorylation > cytochrome c oxidase complex > accessory assembly components > component SURF1
Species: Glycine max
Database: MapMan bin assignment (PLAZA 5.0)
Identifier: 2.4.5.2.8
Parent bin: Cellular respiration > oxidative phosphorylation > cytochrome c oxidase complex > accessory assembly components

Genes assigned to this bin (2):
- LOC100808360 (surfeit locus protein 1)
- LOC100776773 (surfeit locus protein 1)
